A KEGG organism pathway
Organism: Leucobacter coleopterorum (Prokaryotes > Bacteria > Actinomycetota > Leucobacter)
The steps and any description are KEGG's general ones. This genome's genes are matched to them by orthology.
Only part of this genome's gene assignments is listed here.

Reactions:
- Propanoyl-CoA <=> Propenoyl-CoA. Propanoyl-CoA + Oxygen <=> Propenoyl-CoA + Hydrogen peroxide (R12356, EC 1.3.3.6). Catalysed by acyl-CoA oxidase: G7066_12555.
- 3-Oxopropanoate => Acetyl-CoA. 3-Oxopropanoate + CoA + NAD+ <=> Acetyl-CoA + CO2 + NADH + H+ (R00705, EC 1.2.1.18, 1.2.1.27). Catalysed by malonate-semialdehyde dehydrogenase (acetylating) / methylmalonate-semialdehyde dehydrogenase: G7066_00560.
- 3-Oxopropanoate => Acetyl-CoA. 3-Oxopropanoate + CoA + NADP+ <=> Acetyl-CoA + CO2 + NADPH + H+ (R00706, EC 1.2.1.18). Catalysed by malonate-semialdehyde dehydrogenase (acetylating) / methylmalonate-semialdehyde dehydrogenase: G7066_00560.
- (Z)-But-2-ene-1,2,3-tricarboxylate <=> (2S,3R)-3-Hydroxybutane-1,2,3-tricarboxylate. (2S,3R)-3-Hydroxybutane-1,2,3-tricarboxylate <=> (Z)-But-2-ene-1,2,3-tricarboxylate + H2O (R04425, EC 4.2.1.99). Catalysed by aconitate hydratase A / 2-methylisocitrate dehydratase: acnA (G7066_07320).
- (2S,3R)-3-Hydroxybutane-1,2,3-tricarboxylate <=> Succinate. (2S,3R)-3-Hydroxybutane-1,2,3-tricarboxylate <=> Pyruvate + Succinate (R00409, EC 4.1.3.30). Catalysed by methylisocitrate lyase: prpB (G7066_09500).
- Propanoyl-CoA <=> Propionyladenylate. Propionyladenylate + CoA <=> AMP + Propanoyl-CoA (R00926, EC 6.2.1.1). Catalysed by acetyl-CoA synthetase: acs (G7066_03530).
- Propionyladenylate <=> Propanoate. ATP + Propanoate <=> Diphosphate + Propionyladenylate (R01354, EC 6.2.1.1). Catalysed by acetyl-CoA synthetase: acs.
- Propanoyl phosphate <=> Propanoyl-CoA. Propanoyl-CoA + Orthophosphate <=> Propanoyl phosphate + CoA (R00921, EC 2.3.1.8). Catalysed by phosphate acetyltransferase: pta (G7066_03455).
- Thiamin diphosphate + 2-Oxobutanoate => 2-(alpha-Hydroxypropyl)thiamine diphosphate. 2-Oxobutanoate + Thiamin diphosphate <=> 2-(alpha-Hydroxypropyl)thiamine diphosphate + CO2 (R10996, EC 1.2.4.4). Catalysed by 2-oxoisovalerate dehydrogenase E1 component subunit alpha: G7066_00440; 2-oxoisovalerate dehydrogenase E1 component subunit beta: G7066_01155.
- 2-(alpha-Hydroxypropyl)thiamine diphosphate + Enzyme N6-(lipoyl)lysine <=> Enzyme N6-(S-propyldihydrolipoyl)lysine + Thiamin diphosphate (R10997, EC 1.2.4.4). Catalysed by 2-oxoisovalerate dehydrogenase E1 component subunit alpha: G7066_00440; 2-oxoisovalerate dehydrogenase E1 component subunit beta: G7066_01155.
- Enzyme N6-(dihydrolipoyl)lysine => Enzyme N6-(lipoyl)lysine. Enzyme N6-(dihydrolipoyl)lysine + NAD+ <=> Enzyme N6-(lipoyl)lysine + NADH + H+ (R07618, EC 1.8.1.4). Catalysed by dihydrolipoyl dehydrogenase: lpdA (G7066_07385).
- beta-Alanine <=> 3-Oxopropanoate. beta-Alanine + 2-Oxoglutarate <=> 3-Oxopropanoate + L-Glutamate (R00908, EC 2.6.1.19). Catalysed by 4-aminobutyrate aminotransferase / (S)-3-amino-2-methylpropionate transaminase / 5-aminovalerate transaminase: gabT (G7066_08265).
- (S)-Methylmalonate semialdehyde => Propanoyl-CoA. (S)-Methylmalonate semialdehyde + CoA + NAD+ <=> Propanoyl-CoA + CO2 + NADH + H+ (R00935, EC 1.2.1.27). Catalysed by malonate-semialdehyde dehydrogenase (acetylating) / methylmalonate-semialdehyde dehydrogenase: G7066_00560.

Name of this pathway: Propanoate metabolism - Leucobacter coleopterorum
KEGG pathway leb00640
Class: Metabolism > Carbohydrate metabolism
